Prostaglandin biosynthesis in Muntiacus reevesi

Class: Lipid metabolism. Proteins placed by automatic annotation (unreviewed entries).

Member: prostaglandin-E synthase (EC 5.3.99.3). Genes: FD755_009776 (A0A5N3XYE4)
  prostaglandin H2 = prostaglandin E2 [RHEA:12893]
Member: prostaglandin-E synthase (EC 5.3.99.3). Genes: FD755_008635 (A0A5J5MNG2)
  prostaglandin H2 = prostaglandin E2 [RHEA:12893]
  prostaglandin H2 = (12S)-hydroxy-(5Z,8E,10E)-heptadecatrienoate + malonaldehyde [RHEA:48644]
Member: prostaglandin-endoperoxide synthase (EC 1.14.99.1). Genes: FD755_011258 (A0A5N3XW34)
  (9Z,12Z)-octadecadienoate + AH2 + O2 = (13S)-hydroxy-(9Z,11E)-octadecadienoate + A + H2O [RHEA:75451]
  (9Z,12Z)-octadecadienoate + AH2 + O2 = (13R)-hydroxy-(9Z,11E)-octadecadienoate + A + H2O [RHEA:75455]
  (5Z,8Z,11Z,14Z)-eicosatetraenoate + AH2 + 2 O2 = prostaglandin H2 + A + H2O [RHEA:23728]
  (9Z,12Z)-octadecadienoate + AH2 + O2 = (9S)-hydroxy-(10E,12Z)-octadecadienoate + A + H2O [RHEA:75459]
  (9Z,12Z)-octadecadienoate + AH2 + O2 = (9R)-hydroxy-(10E,12Z)-octadecadienoate + A + H2O [RHEA:75447]
  prostaglandin G2 + AH2 = prostaglandin H2 + A + H2O [RHEA:42600]
  (5Z,8Z,11Z,14Z)-eicosatetraenoate + 2 O2 = prostaglandin G2 [RHEA:42596]
  (4Z,7Z,10Z,13Z,16Z,19Z)-docosahexaenoate + AH2 + O2 = 13-hydroxy-(4Z,7Z,10Z,14E,16Z,19Z)-docosahexaenoate + A + H2O [RHEA:48820]
  (9Z,12Z)-octadecadienoate + AH2 + O2 = 13-hydroxy-(9Z,11E)-octadecadienoate + A + H2O [RHEA:50860]
  (5Z,8Z,11Z,14Z,17Z)-eicosapentaenoate + AH2 + O2 = (18R)-hydroxy-(5Z,8Z,11Z,14Z,16E)-eicosapentaenoate + A + H2O [RHEA:48836]
  (7Z,10Z,13Z,16Z,19Z)-docosapentaenoate + AH2 + O2 = 13R-hydroxy-(7Z,10Z,14E,16Z,19Z)-docosapentaenoate + A + H2O [RHEA:48852]
  2-(5Z,8Z,11Z,14Z)-eicosatetraenoyl-sn-glycero-3-phosphocholine + 2 O2 = 2-(prostaglandin G2)-sn-glycero-3-phosphocholine [RHEA:54212]
  2-(5Z,8Z,11Z,14Z-eicosatetraenoyl)-glycerol + 2 O2 = 2-glyceryl-prostaglandin G2 [RHEA:45288]
  (15S)-hydroperoxy-(5Z,8Z,11Z,13E)-eicosatetraenoate + AH2 = (15S)-hydroxy-(5Z,8Z,11Z,13E)-eicosatetraenoate + A + H2O [RHEA:48856]
  2-(5Z,8Z,11Z,14Z)-eicosatetraenoyl-sn-glycero-3-phosphocholine + AH2 + O2 = 2-[(11R)-hydroxy-(5Z,8Z,12E,14Z)-eicosatetraenoyl]-sn-glycero-3-phosphocholine + A + H2O [RHEA:53676]
  (5Z,8Z,11Z,14Z)-eicosatetraenoate + O2 = (15R)-hydroperoxy-(5Z,8Z,11Z,13E)-eicosatetraenoate [RHEA:42284]
  (5Z,8Z,11Z,14Z,17Z)-eicosapentaenoate + 2 O2 = prostaglandin G3 [RHEA:50444]
  (5S)-hydroxy-(6E,8Z,11Z,14Z)-eicosatetraenoate + AH2 + O2 = (5S,11R)-dihydroxy-(6E,8Z,12E,14Z)-eicosatetraenoate + A + H2O [RHEA:48804]
  (5Z,8Z,11Z,14Z,17Z)-eicosapentaenoate + AH2 + O2 = (15S)-hydroxy-(5Z,8Z,11Z,13E,17Z)-eicosapentaenoate + A + H2O [RHEA:50196]
  (5Z,8Z,11Z,14Z)-eicosatetraenoate + O2 = 11R-hydroperoxy-(5Z,8Z,12E,14Z)-eicosatetraenoate [RHEA:42280]
  (5S)-hydroxy-(6E,8Z,11Z,14Z)-eicosatetraenoate + AH2 + O2 = (5S,15S)-dihydroxy-(6E,8Z,11Z,13E)-eicosatetraenoate + A + H2O [RHEA:48808]
  (9Z,12Z)-octadecadienoate + AH2 + O2 = 9-hydroxy-(10E,12Z)-octadecadienoate + A + H2O [RHEA:50864]
  (5S)-hydroxy-(6E,8Z,11Z,14Z)-eicosatetraenoate + AH2 + O2 = (5S,15R)-dihydroxy-(6E,8Z,11Z,13E)-eicosatetraenoate + A + H2O [RHEA:48812]
  (5Z,8Z,11Z,14Z)-eicosatetraenoate + AH2 + O2 = (11R)-hydroxy-(5Z,8Z,12E,14Z)-eicosatetraenoate + A + H2O [RHEA:50852]
  prostaglandin G3 + AH2 = prostaglandin H3 + A + H2O [RHEA:50448]
  2-(5Z,8Z,11Z,14Z)-eicosatetraenoyl-sn-glycero-3-phosphocholine + AH2 + O2 = 2-[(15S)-hydroxy-(5Z,8Z,11Z,13E)-eicosatetraenoyl]-sn-glycero-3-phosphocholine + A + H2O [RHEA:53684]
  (8Z,11Z,14Z)-eicosatrienoate + 2 O2 = prostaglandin G1 [RHEA:50424]
  2-(5Z,8Z,11Z,14Z)-eicosatetraenoyl-sn-glycero-3-phosphocholine + AH2 + O2 = 2-[(15R)-hydroxy-(5Z,8Z,11Z,13E)-eicosatetraenoyl]-sn-glycero-3-phosphocholine + A + H2O [RHEA:53680]
  (5Z,8Z,11Z,14Z,17Z)-eicosapentaenoate + AH2 + O2 = (18S)-hydroxy-(5Z,8Z,11Z,14Z,16E)-eicosapentaenoate + A + H2O [RHEA:50200]
  (5Z,8Z,11Z,14Z,17Z)-eicosapentaenoate + AH2 + O2 = (15R)-hydroxy-(5Z,8Z,11Z,13E,17Z)-eicosapentaenoate + A + H2O [RHEA:48840]
  prostaglandin G1 + AH2 = prostaglandin H1 + A + H2O [RHEA:50432]
  (5Z,8Z,11Z,14Z)-eicosatetraenoate + AH2 + O2 = (15R)-hydroxy-(5Z,8Z,11Z,13E)-eicosatetraenoate + A + H2O [RHEA:50856]
  2-(prostaglandin G2)-sn-glycero-3-phosphoethanolamine + AH2 = 2-(prostaglandin H2)-sn-glycero-3-phosphoethanolamine + A + H2O [RHEA:54208]
  2-(prostaglandin G2)-sn-glycero-3-phosphocholine + AH2 = 2-(prostaglandin H2)-sn-glycero-3-phosphocholine + A + H2O [RHEA:54216]
  (5Z,8Z,11Z,14Z,17Z)-eicosapentaenoate + AH2 + O2 = (11R)-hydroxy-(5Z,8Z,12E,14Z,17Z)-eicosapentaenoate + A + H2O [RHEA:50848]
  2-(5Z,8Z,11Z,14Z)-eicosatetraenoyl-sn-glycero-3-phosphoethanolamine + 2 O2 = 2-(prostaglandin G2)-sn-glycero-3-phosphoethanolamine [RHEA:54204]
  (4Z,7Z,10Z,13Z,16Z,19Z)-docosahexaenoate + AH2 + O2 = 17R-hydroxy-(4Z,7Z,10Z,13Z,15E,19Z)-docosahexaenoate + A + H2O [RHEA:48816]
  2-glyceryl-prostaglandin G2 + AH2 = 2-glyceryl-prostaglandin H2 + A + H2O [RHEA:45292]
Member: prostaglandin-endoperoxide synthase (EC 1.14.99.1). Genes: FD755_008846 (A0A5J5MN70)
  (9Z,12Z)-octadecadienoate + AH2 + O2 = (9S)-hydroxy-(10E,12Z)-octadecadienoate + A + H2O [RHEA:75459]
  (9Z,12Z)-octadecadienoate + AH2 + O2 = (9R)-hydroxy-(10E,12Z)-octadecadienoate + A + H2O [RHEA:75447]
  (9Z,12Z)-octadecadienoate + AH2 + O2 = (13S)-hydroxy-(9Z,11E)-octadecadienoate + A + H2O [RHEA:75451]
  (9Z,12Z)-octadecadienoate + AH2 + O2 = (13R)-hydroxy-(9Z,11E)-octadecadienoate + A + H2O [RHEA:75455]
  (5Z,8Z,11Z,14Z)-eicosatetraenoate + AH2 + 2 O2 = prostaglandin H2 + A + H2O [RHEA:23728]
  (5Z,8Z,11Z,14Z)-eicosatetraenoate + 2 O2 = prostaglandin G2 [RHEA:42596]
  prostaglandin G2 + AH2 = prostaglandin H2 + A + H2O [RHEA:42600]
